MapMan bin: Phytohormone action > jasmonic acid > perception and signal transduction > receptor complex > component JAZ
Species: Spirodela polyrhiza
Database: MapMan bin assignment (PLAZA 5.0)
Identifier: 11.7.2.1.2
Parent bin: Phytohormone action > jasmonic acid > perception and signal transduction > receptor complex

Genes assigned to this bin (1):
- Spipo2G0030100
